mRNA Editing: C to U Conversion

Organism: Rattus norvegicus
Source: Reactome R-RNO-72200; GO: cytidine to uridine editing (GO:0016554)

Inferred computationally, by protein orthology, from the curated human pathway; names of forms and residue numbers follow that pathway's proteins.

References, PMID: 11092837, 12446660, 12683974, 11072063

Parent pathway: mRNA Editing
Sub-pathways:
- Formation of the Editosome

Steps:

(1) C4 deamination of cytidine
Equation: H2O + Editosome for C to U editing => NH3 + C to U edited ApoB RNA:Editosome complex
Compartment: nucleoplasm
Catalyst: APOBEC1(APOBEC2,3A,3B,3C,3H,4), cytidine deaminase activity (active unit: APOBEC1(1-236) (Apobec1)) (EC 3.5.4.5)
Where:
  Editosome for C to U editing = complex of Stem-looped mRNA:ACF complex, APOBEC1(APOBEC2,3A,3B,3C,3H,4)
  Stem-looped mRNA:ACF complex = complex of A1CF, Stem-looped mRNA
  APOBEC1(APOBEC2,3A,3B,3C,3H,4) = any of APOBEC1(1-236) (Apobec1), APOBEC2 homologue B4F789, APOBEC3H (Apobec3), Apobec4
  C to U edited ApoB RNA:Editosome complex = complex of A1CF, C to U edited ApoB RNA, APOBEC1(APOBEC2,3A,3B,3C,3H,4)
References, PMID: 8208612, 11718896
Follows, from another pathway: Binding of APOBEC-1 to form editosome (in Formation of the Editosome)

Genes (sub-pathways included) (5): A1cf, Apobec1, Apobec3, Apobec4, B4F789